Protein homeostasis > ubiquitin-proteasome system > ubiquitin-fold protein conjugation > ubiquitin conjugation (ubiquitylation) > ubiquitin-conjugating E2 protein (UBC)
Triticum dicoccoides, MapMan bin assignment (PLAZA 5.0)

Identifier: 19.2.2.1.3
Parent bin: Protein homeostasis > ubiquitin-proteasome system > ubiquitin-fold protein conjugation > ubiquitin conjugation (ubiquitylation)

Genes assigned to this bin (33):
LOC119331350, LOC119268847, TRIDC5BG000910, LOC119328846, LOC119301281, LOC119349510, LOC119291643, TRIDC5AG061990, TRIDC5AG000880, LOC119337986, TRIDC2BG038730, TRIDC1AG021440, TRIDC3BG018390, LOC119270170, LOC119287069, TRIDC3BG069760, LOC119285508, TRIDC1BG025660, TRIDC5BG083610, TRIDC2AG078270, LOC119335651, LOC119287640, TRIDC5BG031170, LOC119328559, TRIDC3AG013910,
LOC119322683, TRIDC5BG066150, LOC119294650, TRIDC2AG034200, LOC119291782, TRIDC6AG021410, LOC119296295, LOC119276800
